Organism: Homo sapiens

Components:
1. ITGA1 (Integrin alpha-1, UniProt P56199)
2. PTPRJ (Receptor-type tyrosine-protein phosphatase eta, UniProt Q12913)
3. HEG1 (Protein HEG homolog 1, UniProt Q9ULI3)

hu.MAP: huMAP3_05876.1
Evidence: machine learning method evidence used in automatic assertion (ECO:0008004)

Complex: Predicted complex HEG1-ITGA1-PTPRJ
Complex Portal accession: CPX-23470